One subsystem of 9785 (GEMsforTrophicLevels), a genome-scale metabolic model of Loxodonta africana: 29 reactions and 1 gene.

- [ACP] + propanoyl-CoA -> CoA + propanoyl-[ACP] in the cytosol. HMR_2227 (EC 2.3.1.85), encoded by FASN.
- H+ + malonyl-[ACP] + propanoyl-[ACP] -> [ACP] + 3-oxopentanoyl-[ACP] + CO2 in the cytosol. HMR_2228 (EC 2.3.1.85), encoded by FASN.
- 3-oxopentanoyl-[ACP] + H+ + NADPH -> 3-hydroxypentanoyl-[ACP] + NADP+ in the cytosol. HMR_2229 (EC 2.3.1.85), encoded by FASN.
- 3-hydroxypentanoyl-[ACP] -> (2E)-pentenoyl-[ACP] + H2O in the cytosol. HMR_2230 (EC 2.3.1.85), encoded by FASN.
- (2E)-pentenoyl-[ACP] + H+ + NADPH -> NADP+ + pentanoyl-[ACP] in the cytosol. HMR_2231 (EC 2.3.1.85), encoded by FASN.
- H+ + malonyl-[ACP] + pentanoyl-[ACP] -> [ACP] + 3-oxoheptanoyl-[ACP] + CO2 in the cytosol. HMR_2232 (EC 2.3.1.85), encoded by FASN.
- 3-oxoheptanoyl-[ACP] + H+ + NADPH -> 3-hydroxyheptanoyl-[ACP] + NADP+ in the cytosol. HMR_2233 (EC 2.3.1.85), encoded by FASN.
- 3-hydroxyheptanoyl-[ACP] -> (2E)-heptenoyl-[ACP] + H2O in the cytosol. HMR_2234 (EC 2.3.1.85), encoded by FASN.
- (2E)-heptenoyl-[ACP] + H+ + NADPH -> heptanoyl-[ACP] + NADP+ in the cytosol. HMR_2235 (EC 2.3.1.85), encoded by FASN.
- H+ + heptanoyl-[ACP] + malonyl-[ACP] -> [ACP] + 3-oxononanoyl-[ACP] + CO2 in the cytosol. HMR_2236 (EC 2.3.1.85), encoded by FASN.
- 3-oxononanoyl-[ACP] + H+ + NADPH -> 3-hydroxynonanoyl-[ACP] + NADP+ in the cytosol. HMR_2237 (EC 2.3.1.85), encoded by FASN.
- 3-hydroxynonanoyl-[ACP] -> (2E)-nonenoyl-[ACP] + H2O in the cytosol. HMR_2238 (EC 2.3.1.85), encoded by FASN.
- (2E)-nonenoyl-[ACP] + H+ + NADPH -> NADP+ + nonanoyl-[ACP] in the cytosol. HMR_2239 (EC 2.3.1.85), encoded by FASN.
- H+ + malonyl-[ACP] + nonanoyl-[ACP] -> [ACP] + 3-oxoundecanoyl-[ACP] + CO2 in the cytosol. HMR_2240 (EC 2.3.1.85), encoded by FASN.
- 3-oxoundecanoyl-[ACP] + H+ + NADPH -> 3-hydroxyundecanoyl-[ACP] + NADP+ in the cytosol. HMR_2241 (EC 2.3.1.85), encoded by FASN.
- 3-hydroxyundecanoyl-[ACP] -> (2E)-undecenoyl-[ACP] + H2O in the cytosol. HMR_2242 (EC 2.3.1.85), encoded by FASN.
- (2E)-undecenoyl-[ACP] + H+ + NADPH -> NADP+ + undecanoyl-[ACP] in the cytosol. HMR_2243 (EC 2.3.1.85), encoded by FASN.
- H+ + malonyl-[ACP] + undecanoyl-[ACP] -> [ACP] + 3-oxotridecanoyl-[ACP] + CO2 in the cytosol. HMR_2244 (EC 2.3.1.85), encoded by FASN.
- 3-oxotridecanoyl-[ACP] + H+ + NADPH -> 3-hydroxytridecanoyl-[ACP] + NADP+ in the cytosol. HMR_2245 (EC 2.3.1.85), encoded by FASN.
- 3-hydroxytridecanoyl-[ACP] -> (2E)-tridecenoyl-[ACP] + H2O in the cytosol. HMR_2246 (EC 2.3.1.85), encoded by FASN.
- (2E)-tridecenoyl-[ACP] + H+ + NADPH -> NADP+ + tridecanoyl-[ACP] in the cytosol. HMR_2247 (EC 2.3.1.85), encoded by FASN.
- H+ + malonyl-[ACP] + tridecanoyl-[ACP] -> [ACP] + 3-oxopentadecanoyl-[ACP] + CO2 in the cytosol. HMR_2249 (EC 2.3.1.85), encoded by FASN.
- 3-oxopentadecanoyl-[ACP] + H+ + NADPH -> 3-hydroxypentadecanoyl-[ACP] + NADP+ in the cytosol. HMR_2250 (EC 2.3.1.85), encoded by FASN.
- 3-hydroxypentadecanoyl-[ACP] -> (2E)-pentadecenoyl-[ACP] + H2O in the cytosol. HMR_2251 (EC 2.3.1.85), encoded by FASN.
- (2E)-pentadecenoyl-[ACP] + H+ + NADPH -> NADP+ + pentadecanoyl-[ACP] in the cytosol. HMR_2252 (EC 2.3.1.85), encoded by FASN.
- H+ + malonyl-[ACP] + pentadecanoyl-[ACP] -> [ACP] + 3-oxoheptadecanoyl-[ACP] + CO2 in the cytosol. HMR_2254 (EC 2.3.1.85), encoded by FASN.
- 3-oxoheptadecanoyl-[ACP] + H+ + NADPH -> 3-hydroxyheptadecanoyl-[ACP] + NADP+ in the cytosol. HMR_2255 (EC 2.3.1.85), encoded by FASN.
- 3-hydroxyheptadecanoyl-[ACP] -> (2E)-heptadecenoyl-[ACP] + H2O in the cytosol. HMR_2256 (EC 2.3.1.85), encoded by FASN.
- (2E)-heptadecenoyl-[ACP] + H+ + NADPH -> heptadecanoyl-[ACP] + NADP+ in the cytosol. HMR_2257 (EC 2.3.1.85), encoded by FASN.

Subsystem: Fatty acid biosynthesis (odd-chain)